PlantSEED subsystem: Glycolysis and Gluconeogenesis

Organism: Populus trichocarpa. PlantSEED functional roles with their genes and reactions; genes were assigned by protein similarity to curated Arabidopsis enzymes.

NAD-dependent malic enzyme (EC 1.1.1.38)
  genes: Potri.002G135300, Potri.002G156000, Potri.014G043700, Potri.014G079900
  NAD + L-Malate <=> NADH + CO2 + Pyruvate
Pyruvate kinase (EC 2.7.1.40)
  genes: Potri.001G001600, Potri.001G145300, Potri.003G088700, Potri.003G223100, Potri.006G117400, Potri.008G002500, Potri.008G159700, Potri.010G080700, Potri.010G254900, Potri.012G034000, Potri.013G060400, Potri.019G032600
  ATP + Pyruvate <=> ADP + Phosphoenolpyruvate + H+
Phosphoenolpyruvate carboxylase (EC 4.1.1.31)
  genes: Potri.001G391900, Potri.002G214100, Potri.008G114200, Potri.010G131800, Potri.011G110700
  Phosphoenolpyruvate + H2CO3 => Phosphate + Oxaloacetate
Phosphoenolpyruvate carboxykinase [ATP] (EC 4.1.1.49)
  genes: Potri.007G011200
  ATP + Oxaloacetate <=> ADP + CO2 + Phosphoenolpyruvate
Enolase (EC 4.2.1.11)
  genes: Potri.006G116800, Potri.009G040700, Potri.012G057500, Potri.015G131100
  2-Phospho-D-glycerate <=> H2O + Phosphoenolpyruvate
Pyruvate,phosphate dikinase (EC 2.7.9.1)
  genes: Potri.010G027800
  ATP + Phosphate + Pyruvate <=> PPi + AMP + Phosphoenolpyruvate + H+
NADP-dependent malic enzyme (EC 1.1.1.40)
  genes: Potri.001G189700, Potri.003G049300, Potri.006G236500, Potri.018G046600, Potri.018G086700
  NADP + L-Malate <=> NADPH + CO2 + Pyruvate
Malate dehydrogenase (EC 1.1.1.37)
  genes: Potri.001G287400, Potri.001G376500, Potri.002G141700, Potri.002G141900, Potri.004G112800, Potri.007G009100, Potri.008G166800, Potri.009G081600, Potri.010G071000, Potri.011G096300, Potri.017G101900, Potri.017G102000
  NAD + L-Malate <=> NADH + Oxaloacetate + H+
Glycerol-3-phosphate dehydrogenase [NAD+] (EC 1.1.1.8)
  genes: Potri.006G046900, Potri.013G090900, Potri.016G043400, Potri.017G070900
  NAD + Glycerol-3-phosphate <=> NADH + H+ + Glycerone-phosphate
Fructose-bisphosphate aldolase class I (EC 4.1.2.13)
  genes: Potri.001G468100, Potri.004G162400, Potri.006G165700, Potri.007G015500, Potri.008G125900, Potri.009G124100, Potri.010G117900, Potri.011G165000, Potri.018G090100
  beta-D-Fructose 1,6-bisphosphate <=> Glycerone-phosphate + Glyceraldehyde3-phosphate
  Sedoheptulose 1,7-bisphosphate <=> Glycerone-phosphate + D-Erythrose4-phosphate
Triosephosphate isomerase (EC 5.3.1.1)
  genes: Potri.001G240300, Potri.004G168000, Potri.008G056300, Potri.009G031200, Potri.009G129500, Potri.010G203500
  Glyceraldehyde3-phosphate <=> Glycerone-phosphate
Non-phosphorylating glyceraldehyde-3-phosphate dehydrogenase (NADP) (EC 1.2.1.9)
  genes: Potri.006G186800, Potri.018G109700
  H2O + NADP + Glyceraldehyde3-phosphate => NADPH + 2 H+ + 3-Phosphoglycerate
Phosphoglycerate kinase (EC 2.7.2.3)
  genes: Potri.008G084400, Potri.008G084500, Potri.010G171500, Potri.010G171600
  ATP + 3-Phosphoglycerate <=> ADP + 1,3-Bisphospho-D-glycerate
NAD-dependent glyceraldehyde-3-phosphate dehydrogenase (EC 1.2.1.12)
  genes: Potri.001G335800, Potri.002G007100, Potri.002G220566, Potri.005G254100, Potri.008G083900, Potri.008G179300, Potri.010G055400, Potri.010G172400, Potri.012G094100, Potri.014G140500, Potri.015G091400
  NAD + Phosphate + Glyceraldehyde3-phosphate <=> NADH + H+ + 1,3-Bisphospho-D-glycerate
NADPH-dependent glyceraldehyde-3-phosphate dehydrogenase (EC 1.2.1.13)
  genes: Potri.002G007100, Potri.002G220566, Potri.005G254100, Potri.014G140500
  NADP + Phosphate + Glyceraldehyde3-phosphate <=> NADPH + H+ + 1,3-Bisphospho-D-glycerate
Protein CP12, regulation of Calvin cycle via association/dissociation of PRK/CP12/GAPDH complex
  genes: Potri.002G002700, Potri.002G196100, Potri.005G258400, Potri.014G120700
  NADP + Phosphate + Glyceraldehyde3-phosphate <=> NADPH + H+ + 1,3-Bisphospho-D-glycerate
  ATP + D-Ribulose5-phosphate <=> ADP + H+ + D-Ribulose 1,5-bisphosphate
2,3-bisphosphoglycerate-dependent phosphoglycerate mutase (EC 5.4.2.11)
  genes: Potri.002G093300, Potri.005G168000
  2-Phospho-D-glycerate <=> 3-Phosphoglycerate
2,3-bisphosphoglycerate-independent phosphoglycerate mutase (EC 5.4.2.12)
  genes: Potri.004G106200, Potri.006G113300, Potri.016G142900, Potri.017G109500
  2-Phospho-D-glycerate <=> 3-Phosphoglycerate
Hexokinase (EC 2.7.1.1)
  genes: Potri.001G254800, Potri.009G050000, Potri.018G088300
  ATP + beta-D-Glucose <=> ADP + H+ + beta-D-Glucose 6-phosphate
  ATP + MANNOSE <=> ADP + H+ + D-mannose-6-phosphate
  ATP + alpha-D-Galactose <=> ADP + H+ + D-Galactose 1-phosphate
  ATP + alpha-D-Glucose <=> ADP + H+ + alpha-D-Glucose 6-phosphate
  ATP + beta-D-Fructose <=> ADP + H+ + beta-D-Fructose 6-phosphate
Glucose-6-phosphate isomerase (EC 5.3.1.9)
  genes: Potri.002G104000, Potri.008G118900
  beta-D-Glucose 6-phosphate <=> D-fructose-6-phosphate
  alpha-D-Glucose 6-phosphate <=> beta-D-Fructose 6-phosphate
Glycerol-3-phosphate dehydrogenase (EC 1.1.5.3)
  genes: Potri.010G226700
  Glycerol-3-phosphate + Ubiquinone-8 => Glycerone-phosphate + Ubiquinol-8
Pyrophosphate-dependent fructose 6-phosphate-1-kinase (EC 2.7.1.90)
  genes: Potri.002G003100, Potri.004G003800, Potri.005G257800, Potri.006G281900, Potri.011G015600, Potri.011G015900
  PPi + beta-D-Fructose 6-phosphate <=> Phosphate + H+ + beta-D-Fructose 1,6-bisphosphate
Fructose-1,6-bisphosphatase, type I (EC 3.1.3.11)
  genes: Potri.002G069000, Potri.005G191400, Potri.016G106900, Potri.017G042900
  H2O + beta-D-Fructose 1,6-bisphosphate <=> Phosphate + beta-D-Fructose 6-phosphate
6-phosphofructokinase (EC 2.7.1.11)
  genes: Potri.003G151100, Potri.006G152600, Potri.006G235066, Potri.007G010300, Potri.016G002700, Potri.018G069200
  ATP + beta-D-Fructose 6-phosphate <=> ADP + H+ + beta-D-Fructose 1,6-bisphosphate
Sugar-terminal-phosphatase (EC 3.1.3.9/ EC 3.1.3.58)
  genes: Potri.001G147300, Potri.001G147400, Potri.003G086900, Potri.006G235301, Potri.018G057500
  H2O + alpha-D-Glucose 6-phosphate => Phosphate + alpha-D-Glucose

Class: Central Carbon

MetaCyc pathways covered: gluconeogenesis I; glycolysis I (from glucose 6-phosphate); glycolysis IV (plant cytosol); glycolysis II (from fructose 6-phosphate); glycerol-3-phosphate shuttle